Pathway: Biosynthesis of unsaturated fatty acids - Mycolicibacter virginiensis
KEGG pathway mvm01040
Organism: Mycolicibacter virginiensis (Prokaryotes > Bacteria > Actinomycetota > Mycolicibacter)
Projected from a reference pathway through KEGG orthologs, so not all of it need apply to this organism.
Class: Metabolism > Lipid metabolism

[Reactions]
(6Z,9Z,12Z,15Z,18Z,21Z)-Tetracosahexaenoyl-CoA => (2E,6Z,9Z,12Z,15Z,18Z,21Z)-Tetracosaheptaenoyl-CoA. (6Z,9Z,12Z,15Z,18Z,21Z)-Tetracosahexaenoyl-CoA + Oxygen <=> (2E,6Z,9Z,12Z,15Z,18Z,21Z)-Tetracosaheptaenoyl-CoA + Hydrogen peroxide (R07934, EC 1.3.3.6). Catalysed by acyl-CoA oxidase: MJO54_08750.
(6Z,9Z,12Z,15Z,18Z)-Tetracosapentaenoyl-CoA => (2E,6Z,9Z,12Z,15Z,18Z)-Tetracosahexaenoyl-CoA. (6Z,9Z,12Z,15Z,18Z)-Tetracosapentaenoyl-CoA + Oxygen <=> (2E,6Z,9Z,12Z,15Z,18Z)-Tetracosahexaenoyl-CoA + Hydrogen peroxide (R07950, EC 1.3.3.6). Catalysed by acyl-CoA oxidase: MJO54_08750.
Palmitoyl-CoA => Hexadecanoic acid. Palmitoyl-CoA + H2O <=> CoA + Hexadecanoic acid (R01274, EC 3.1.2.20). Catalysed by acyl-CoA thioesterase II: MJO54_22160, MJO54_23140, MJO54_11975, tesB (MJO54_13325).
Octadecanoyl-[acyl-carrier protein] => Oleoyl-[acyl-carrier protein]. Octadecanoyl-[acyl-carrier protein] + 2 Reduced ferredoxin + Oxygen + 2 H+ <=> Oleoyl-[acyl-carrier protein] + 2 Oxidized ferredoxin + 2 H2O (R03370, EC 1.14.19.2). Catalysed by acyl-[acyl-carrier protein] desaturase: MJO54_19855, MJO54_04880; acyl-[acyl-carrier protein] desaturase: MJO54_05970.
Links Stearoyl-CoA and Oleoyl-CoA. Stearoyl-CoA + NADPH + H+ + Oxygen <=> Oleoyl-CoA + NADP+ + 2 H2O (R12048, EC 1.14.19.-). Catalysed by NADPH-dependent stearoyl-CoA 9-desaturase: MJO54_16855, MJO54_00410; stearoyl-CoA 9-desaturase NADPH oxidoreductase: MJO54_16860, MJO54_00405.
